Gut microbiome atlas model msp_0452: Streptomycin biosynthesis
Organism: unclassified Clostridiales 5 (metagenomic species pangenome msp_0452)
3 reactions.
The model file names no subsystems; reactions are grouped by the subsystem or pathway that their identifiers have in BiGG, VMH, KEGG or MetaCyc, so a group may be only a fragment of its pathway.

1. ATP:D-glucose 6-phosphotransferase, EC 2.7.1.1, 2.7.1.2
   ATP + D-Glucose -> ADP + D-glucose-6-phosphate  (cytosol)

2. 1D-myo-Inositol 3-phosphate phosphahydrolase, EC 3.1.3.25
   H2O + Inositol 3-phosphate -> Phosphate + H+ + L-Inositol  (cytosol)

3. dTTP:alpha-D-glucose-1-phosphate thymidylyltransferase, EC 2.7.7.24, 2.7.7.33
   Glucose-1-phosphate + TTP <-> PPi + dTDPglucose  (cytosol)